One subsystem of 2804917.10 (emmamglass/ProbioticsAndWomensHealth), a genome-scale metabolic model of Corynebacterium pseudokroppenstedtii: 3 reactions and 5 genes.
The model file names no subsystems; reactions are grouped by the subsystem or pathway that their identifiers have in BiGG, VMH, KEGG or MetaCyc, so a group may be only a fragment of its pathway.
The model names genes by KEGG entries, such as lxy:O159_27230. These are probably homologs, not this organism's own genes.

reaction | equation | compartment | EC | gene rule | PMID
(R)-Prunasin beta-D-glucohydrolase | H2O + (R)-Prunasin <-> Mandelonitrile + ALPHA-D-GLUCOSE | cytosol | 3.2.1.118 | lxy:O159_27230 or mfol:DXT68_14260 or ckp:ckrop_1985 | -
amygdalin beta-glucosidase | (R)-Prunasin + ALPHA-D-GLUCOSE <-> (R)-Amygdalin + H2O | cytosol | 3.2.1.117 | lxy:O159_27230 or mfol:DXT68_14260 or ckp:ckrop_1985 | -
(5-Glutamyl)-peptide:amino-acid 5-glutamyltransferase | L-3-Cyanoalanine + L-Glutamate <-> gamma-Glutamyl-beta-cyanoalanine + H2O | cytosol | 2.3.2.2 | ckp:ckrop_1248 or hpaz:K756_11830 | -

Genes: lxy:O159_27230, mfol:DXT68_14260, ckp:ckrop_1985, ckp:ckrop_1248, hpaz:K756_11830

Subsystem: Cyanoamino acid metabolism